Butanoate metabolism in Brevibacillus nitrificans

Class: Lipid metabolism. Proteins placed by automatic annotation (unreviewed entries).

Other members. Genes: EDM59_27150 (A0A3M8CX08), EDM59_13920 (A0A3M8D7M3)
